One subsystem of EMBL GEMs Wolbachia pipientis wPpe, a genome-scale metabolic model of Wolbachia pipientis wPpe: 3 reactions and 2 genes.
The model file names no subsystems; reactions are grouped by the subsystem or pathway that their identifiers have in BiGG, VMH, KEGG or MetaCyc, so a group may be only a fragment of its pathway.

reaction | equation | compartment | EC | gene rule | PMID
Alanine racemase | L-Alanine ⇌ D-Alanine | cytosol | 5.1.1.1 | - | -
Aspartate semialdehyde dehydrogenase  irreversible | 4-Phospho-L-aspartate + H+ + Nicotinamide adenine dinucleotide phosphate - reduced → L-Aspartate 4-semialdehyde + Nicotinamide adenine dinucleotide phosphate + Phosphate | cytosol | 1.2.1.11 | WP_070064566.1 | -
Aspartate transaminase | 2-Oxoglutarate + L-Aspartate ⇌ L-Glutamate + Oxaloacetate | cytosol | 2.6.1.1 | WP_070065319.1 | -

Subsystem: Alanine and Aspartate Metabolism